UDP-alpha-D-glucuronate biosynthesis in Mucilaginibacter ginsenosidivorax

Class: Nucleotide-sugar biosynthesis. Proteins placed by automatic annotation (unreviewed entries).

Sub-pathway: UDP-alpha-D-glucuronate from UDP-alpha-D-glucose
Step 1 of 1: UDP-glucose 6-dehydrogenase (EC 1.1.1.22). Genes: FSB76_12025 (A0A5B8VZ86)
  UDP-alpha-D-glucose + 2 NAD(+) + H2O = UDP-alpha-D-glucuronate + 2 NADH + 3 H(+) [RHEA:23596]
